Organism: Lupinus albus
Source: MapMan bin assignment (PLAZA 5.0)

Genes assigned to this bin (1):
- Lalb_Chr13g0293551

MapMan bin: Multi-process regulation > circadian clock system > circadian clock regulator (FIO1)
Identifier: 27.1.8
Parent bin: Multi-process regulation > circadian clock system
